Organism: Capsicum annuum
Source: CannuumCyc enzyme list, placed on PMN pathways by enzyme name (computationally predicted pathway/genome database)

Reactions in order:
1. UDP-β-L-rhamnose + delphinidin-3-O-β-D-glucoside => delphinidin 3-rutinoside + UDP + H+ (EC 2.4.1.-)
   no enzyme is linked to this step in the database
2. delphinidin 3-rutinoside + 1-O-4-hydroxybenzoyl-β-D-glucose => delphinidin 3-O-rutinoside-7-O-glucoside + 4-hydroxybenzoate (EC 2.4.1.-)
   no enzyme is linked to this step in the database
3. delphinidin 3-O-rutinoside-7-O-glucoside + 1-O-4-hydroxybenzoyl-β-D-glucose => delphinidin 3-O-rutinoside-7-O-(6-O-(p-hydroxybenzoyl)-glucoside) + D-glucopyranose (EC 2.3.1.-)
   enzyme: delphinidin3-rutinoside 7-glucoside acyltransferase, encoded by CA04g17590, CA00g89310, CA09g06450
4. delphinidin 3-O-rutinoside-7-O-(6-O-(p-hydroxybenzoyl)-glucoside) + 1-O-4-hydroxybenzoyl-β-D-glucose => delphinidin 3-O-rutinoside-7-O-(6-O-(4-O-(glucosyl)-oxybenzoyl)-glucoside) + 4-hydroxybenzoate + H+ (EC 2.4.1.-)
   no enzyme is linked to this step in the database
5. delphinidin 3-O-rutinoside-7-O-(6-O-(4-O-(glucosyl)-oxybenzoyl)-glucoside) + 1-O-4-hydroxybenzoyl-β-D-glucose => violdelphin + D-glucopyranose (EC 2.3.1.-)
   enzyme: delphinidin 3-O-rutinoside-7-O-(6-O-(4-O-(glucosyl)-oxybenzoyl)-glucoside acyltransferase, encoded by CA04g17590, CA00g89310, CA09g06450

Genes (3): CA04g17590, CA00g89310, CA09g06450

This is the pathway violdelphin biosynthesis

Identifier: PWY-7458
Pathway class: Anthocyanin Biosynthesis
Linked pathways: delphinidin-3-O-β-D-glucoside -> anthocyanin biosynthesis (delphinidin 3-O-glucoside)
Expected taxonomic range: Magnoliopsida
Expected taxonomic range: Magnoliopsida
References: PMID 19554240, 7763601, 17174991, 12353624, 20971893, 22673029, 24179131

Summary (from the reference record of this pathway):
The occurrence of 7-polyacylated anthocyanins as the main pigments inducing blue color(s) in flowers has been reported from various plant families [PMID 19554240]. Many of them are delphinidin derivatives which have been found in the Campanulaceae family, for instance violdelphin (this pathway) [PMID 7763601], campanin [PMID 7763601] and platyconin but also in the Asteracea family where cinerarin dominates and the Goodeniaceae family with Leschenaultia blue anthocyanin 1 as the principal blue flower pigment [PMID 17174991]. The formation and color depth of the blue hues depend on the developmental stage of the sepals during anthesis [PMID 12353624] or the genetic constitution of the plants which in turn reflects the activation and specificities of the involved enzymes. The formation of delphinidin 3-O-rutinoside from delphinidin-3-O-β-D-glucoside is considered the first committed step in the violdelphin biosynthesis followed by the crucial step of the 7-O-glucosylation of the delphinidin 3-rutinoside to yield delphinidin 3-O-rutinoside-7-O-glucoside [PMID 20971893, 22673029]. The anthocyanin 3,7-diglucosides are also the initial point for the biosynthesis of pigments other than delphinidin derivatives (see cyanidin 3,7-diglucoside polyacylation biosynthesis). The noteworthiness of this pathway is the utilization of one acyl-glucose donor, i.e. 1-O-4-hydroxybenzoyl-β-D-glucose by both glucosyltransferases and acetyltransferases which further furnish the delphinidin 7-O-side chain. The donor provides both glucosyl- and p-hydroxybenzoyl groups and in doing so serves as a zwitter donor in the violdelphin biosynthesis [PMID 24179131]. The two acylation steps in the pathway, i.e. the conversion of delphinidin 3-O-rutinoside-7-O-glucoside to delphinidin 3-O-rutinoside-7-O-(6-O-(p-hydroxybenzoyl)-glucoside) and delphinidin 3-O-rutinoside-7-O-(6-O-(4-O-(glucosyl)-oxybenzoyl)-glucoside) to violdelphin have been demonstrated in crude extracts from sepals of Delphinium grandiflorum. Although the cDNA (SCPL2) for the acyl-glucose dependent anthocyanin glucoside(s) acyltransferase was obtained the expression in an recombinant organism failed but its molecular function could be confirmed in vivo in white Delphinium varieties where the gene was absent [PMID 24179131]. Two cDNA's encoding for the acyl-glucose dependent anthocyanin 7-O-(6-O-(p-hydroxybenzoyl)-glucoside) glucosyltransferase catalyzing the conversion of delphinidin 3-O-rutinoside-7-O-(6-O-(p-hydroxybenzoyl)-glucoside) to delphinidin 3-O-rutinoside-7-O-(6-O-(4-O-(glucosyl)-oxybenzoyl)-glucoside) were also isolated, expressed in E. coli and biochemically identified. Both, glucosyltransferase and acyltransferase were localized to the vacuole which coincides with the localization of violdelphin [PMID 24179131] and the occurrence of other enzymes of the pathway [PMID 20971893, 22673029].
